A KEGG organism pathway
Organism: Acinetobacter chinensis (Prokaryotes > Bacteria > other Gammaproteobacteria > Acinetobacter)
Genes are placed on KEGG's reference pathway by orthology. The organism may not use every step.

Reactions:
  Acrylamide => Acrylic acid. Acrylic acid + Ammonia <=> Acrylamide + H2O (R05551, EC 3.5.1.4). Catalysed by amidase: CDG60_08865.
  2-Hydroxy-6-oxoocta-2,4,7-trienoate => Acrylic acid + 2-Hydroxy-2,4-pentadienoate. 2-Hydroxy-6-oxoocta-2,4,7-trienoate + H2O <=> 2-Hydroxy-2,4-pentadienoate + Acrylic acid (R05362, EC 3.7.1.9). Catalysed by 2-hydroxymuconate-semialdehyde hydrolase: CDG60_02975.
  2-Phenylacetamide => Phenylacetic acid. 2-Phenylacetamide + H2O <=> Phenylacetic acid + Ammonia (R02540, EC 3.5.1.4). Catalysed by amidase: CDG60_08865.

This pathway is Styrene degradation - Acinetobacter chinensis.
KEGG pathway achi00643
Class: Metabolism > Xenobiotics biodegradation and metabolism
